Pathway: Arginine biosynthesis - Streptomyces albus
KEGG pathway sals00220
Organism: Streptomyces albus (Prokaryotes > Bacteria > Actinomycetota > Streptomyces)
Genes are placed on KEGG's reference pathway by orthology. The organism may not use every step.
Class: Metabolism > Amino acid metabolism

## Ornithine-ammonia cycle (module M00978, complete in this genome)
1. Ammonia => L-Glutamine. ATP + L-Glutamate + Ammonia <=> ADP + Orthophosphate + L-Glutamine (R00253, EC 6.3.1.2). Catalysed by glutamine synthetase: SLNWT_5138, SLNWT_5641, SLNWT_5664, SLNWT_5684, SLNWT_6578.
2. L-Glutamine => Carbamoyl phosphate. 2 ATP + L-Glutamine + HCO3- + H2O <=> 2 ADP + Orthophosphate + L-Glutamate + Carbamoyl phosphate (R00575, EC 6.3.5.5). Catalysed by carbamoyl-phosphate synthase large subunit: SLNWT_6455; carbamoyl-phosphate synthase small subunit: SLNWT_6454.
3. Carbamoyl phosphate => L-Citrulline. Carbamoyl phosphate + L-Ornithine <=> Orthophosphate + L-Citrulline (R01398, EC 2.1.3.3). Catalysed by ornithine carbamoyltransferase: SLNWT_0873.
4. L-Citrulline => N-(L-Arginino)succinate. ATP + L-Citrulline + L-Aspartate <=> AMP + Diphosphate + N-(L-Arginino)succinate (R01954, EC 6.3.4.5). Catalysed by argininosuccinate synthase: SLNWT_6354.
5. N-(L-Arginino)succinate => L-Arginine. N-(L-Arginino)succinate <=> Fumarate + L-Arginine (R01086, EC 4.3.2.1). Catalysed by argininosuccinate lyase: SLNWT_6355.
6. L-Arginine => CO2 + Ammonia. L-Arginine + 2 H2O <=> L-Ornithine + CO2 + 2 Ammonia (R13308, EC 3.5.3.27). Catalysed by arginine dihydrolase: SLNWT_0288.

## Ornithine biosynthesis, glutamate => ornithine (module M00028, complete in this genome)
1. L-Glutamate => N-Acetyl-L-glutamate. Acetyl-CoA + L-Glutamate <=> CoA + N-Acetyl-L-glutamate (R00259, EC 2.3.1.1). Catalysed by amino-acid N-acetyltransferase: SLNWT_2877; glutamate N-acetyltransferase / amino-acid N-acetyltransferase: SLNWT_3349, SLNWT_6342; N-acetylglutamate synthase: SLNWT_2183.
2. N-Acetyl-L-glutamate => N-Acetyl-L-glutamate 5-phosphate. ATP + N-Acetyl-L-glutamate <=> ADP + N-Acetyl-L-glutamate 5-phosphate (R02649, EC 2.7.2.8). Catalysed by acetylglutamate kinase: SLNWT_3350, SLNWT_6343.
3. N-Acetyl-L-glutamate 5-phosphate => N-Acetyl-L-glutamate 5-semialdehyde. N-Acetyl-L-glutamate 5-semialdehyde + Orthophosphate + NADP+ <=> N-Acetyl-L-glutamate 5-phosphate + NADPH + H+ (R03443, EC 1.2.1.38). Catalysed by N-acetyl-gamma-glutamyl-phosphate reductase: SLNWT_3348, SLNWT_6340.
4. N-Acetyl-L-glutamate 5-semialdehyde => N-Acetylornithine. N-Acetylornithine + 2-Oxoglutarate <=> N-Acetyl-L-glutamate 5-semialdehyde + L-Glutamate (R02283, EC 2.6.1.11). Catalysed by acetylornithine/N-succinyldiaminopimelate aminotransferase: SLNWT_3351, SLNWT_6344.
5. N-Acetylornithine <=> L-Ornithine. N-Acetylornithine + L-Glutamate <=> L-Ornithine + N-Acetyl-L-glutamate (R02282, EC 2.3.1.35). Catalysed by glutamate N-acetyltransferase / amino-acid N-acetyltransferase: SLNWT_3349, SLNWT_6342.

## Further reactions
  L-Arginine => L-Ornithine + Urea. L-Arginine + H2O <=> L-Ornithine + Urea (R00551, EC 3.5.3.1). Catalysed by arginase: SLNWT_1761.
  L-Glutamate <=> Ammonia. L-Glutamate + NAD+ + H2O <=> 2-Oxoglutarate + Ammonia + NADH + H+ (R00243, EC 1.4.1.2). Catalysed by glutamate dehydrogenase: SLNWT_2539.
  L-Glutamate <=> Ammonia. L-Glutamate + NADP+ + H2O <=> 2-Oxoglutarate + Ammonia + NADPH + H+ (R00248, EC 1.4.1.4). Catalysed by glutamate dehydrogenase (NADP+): SLNWT_0553.
  L-Arginine <=> L-Citrulline. L-Arginine + H2O <=> L-Citrulline + Ammonia (R00552, EC 3.5.3.6). Catalysed by arginine deiminase: SLNWT_0874.
  L-Glutamine => Ammonia. L-Glutamine + H2O <=> L-Glutamate + Ammonia (R00256, EC 3.5.1.2, 6.3.5.5). Catalysed by glutaminase: SLNWT_0841; carbamoyl-phosphate synthase large subunit: SLNWT_6455; carbamoyl-phosphate synthase small subunit: SLNWT_6454; phosphoribosylformylglycinamidine synthase subunit PurQ / glutaminase: SLNWT_3927.
  Urea <=> Urea-1-carboxylate. ATP + Urea + HCO3- <=> ADP + Orthophosphate + Urea-1-carboxylate (R00774, EC 6.3.4.6). Catalysed by urea/guanidine carboxylase: SLNWT_1828.
  Urea-1-carboxylate => CO2. Urea-1-carboxylate + H2O <=> 2 CO2 + 2 Ammonia (R00005, EC 3.5.1.54). Catalysed by allophanate hydrolase: SLNWT_1829.
  2-Oxoglutarate => L-Glutamate. L-Alanine + 2-Oxoglutarate <=> Pyruvate + L-Glutamate (R00258, EC 2.6.1.2). Catalysed by alanine-synthesizing transaminase: SLNWT_0608, SLNWT_4967.
  2-Oxoglutarate => L-Glutamate. L-Aspartate + 2-Oxoglutarate <=> Oxaloacetate + L-Glutamate (R00355, EC 2.6.1.1). Catalysed by aspartate aminotransferase: SLNWT_4554, SLNWT_6615.

## Compounds on the reference map, across all species
CO2; Ammonia; L-Glutamate; 2-Oxoglutarate; L-Aspartate; L-Arginine; L-Glutamine; L-Ornithine; Urea; Fumarate; Carbamoyl phosphate; HCO3-; L-Citrulline; N-Acetylornithine; N-Acetyl-L-glutamate; Urea-1-carboxylate; N-Acetyl-L-glutamate 5-semialdehyde; N-(L-Arginino)succinate; N-Acetyl-L-glutamate 5-phosphate; N-Acetyl-L-citrulline; LysW-L-glutamate; LysW-L-glutamyl 5-phosphate; LysW-L-glutamate 5-semialdehyde; LysW-L-ornithine

## Modules complete in this genome
  Ornithine biosynthesis, glutamate => ornithine (M00028)
  Arginine biosynthesis, ornithine => arginine (M00844)
  Ornithine-ammonia cycle (M00978)

## Related pathways
  Citrate cycle (TCA cycle); Pyrimidine metabolism; Alanine, aspartate and glutamate metabolism; Arginine and proline metabolism; D-Amino acid metabolism; Nitrogen metabolism
